Pyridoxal 5'-phosphate biosynthesis in Streptomyces luteogriseus

Class: Cofactor biosynthesis. Proteins placed by automatic annotation (unreviewed entries).

Member: pyridoxal 5'-phosphate synthase (glutamine hydrolyzing) (EC 4.3.3.6). Genes: pdxS (BJ965_006360, A0A7W7GL38)
  aldehydo-D-ribose 5-phosphate + D-glyceraldehyde 3-phosphate + L-glutamine = pyridoxal 5'-phosphate + L-glutamate + phosphate + 3 H2O + H(+) [RHEA:31507]
Member: pyridoxal 5'-phosphate synthase (glutamine hydrolyzing) (EC 4.3.3.6); glutaminase (EC 3.5.1.2). Genes: pdxT (BJ965_006361, A0A7W7GKG6)
  aldehydo-D-ribose 5-phosphate + D-glyceraldehyde 3-phosphate + L-glutamine = pyridoxal 5'-phosphate + L-glutamate + phosphate + 3 H2O + H(+) [RHEA:31507]
  L-glutamine + H2O = L-glutamate + NH4(+) [RHEA:15889]
